Synaptic vesicle cycle - Microtus oregoni (creeping vole)
KEGG pathway morg04721
Organism: Microtus oregoni (creeping vole) (Eukaryotes > Animals > Mammals > Rodents)
Projected from a reference pathway through KEGG orthologs, so not all of it need apply to this organism.
Class: Organismal Systems > Nervous system

Interactions and regulation (reference wiring, genes placed by orthology):
Clta/Cltb/Cltc binds Ap2a1 group (Ap2a1, Ap2a2, Ap2b1, Ap2m1, Ap2s1, 121466494 [AP2B1]).
Rab3a binds Rims1.
Stxbp1 binds Stx1a group (Stx1a, Stx2, Stx3, Stx1b, 121442709 [STX1B_2_3], 121445599 [STX1B_2_3]).
Stx1a group binds Snap25.
Vamp2 binds Stx1a group.
Calcium cation binds Syt1.
Stx1a group binds Vamp2.

Genes:
Dnm3 (121454962): dynamin-3 isoform X1 [K01528; EC 3.6.5.5]
Dnm1 (121462610): dynamin-1 isoform X1 [K01528; EC 3.6.5.5]
Atp6v1h (121451932): V-type proton ATPase subunit H isoform X1 [K02144]
Atp6v1a (121461735): V-type proton ATPase catalytic subunit A [K02145; EC 7.1.2.2]
Atp6v0d1 (121447285): V-type proton ATPase subunit d 1 [K02146]
Atp6v0d2 (121451903): V-type proton ATPase subunit d 2 [K02146]
Atp6v1b1 (121437613): V-type proton ATPase subunit B, kidney isoform [K02147]
Atp6v1b2 (121463025): V-type proton ATPase subunit B, brain isoform [K02147]
121432453: V-type proton ATPase subunit C 2-like isoform X1 [K02148]
Atp6v1c1 (121437629): V-type proton ATPase subunit C 1 [K02148]
121438877: V-type proton ATPase subunit C 2 isoform X1 [K02148]
Atp6v1d (121452271): V-type proton ATPase subunit D [K02149]
Atp6v1e2 (121433102): V-type proton ATPase subunit E 2 [K02150]
Atp6v1e1 (121441885): V-type proton ATPase subunit E 1 [K02150]
121462527: V-type proton ATPase subunit F-like [K02151]
Atp6v1f (121463218): V-type proton ATPase subunit F [K02151]
121466308: V-type proton ATPase subunit F-like [K02151]
Atp6v1g1 (121433871): V-type proton ATPase subunit G 1 [K02152]
Atp6v1g2 (121435331): V-type proton ATPase subunit G 2 [K02152]
Atp6v1g3 (121446616): V-type proton ATPase subunit G 3 [K02152]
Atp6v0e2 (121439903): V-type proton ATPase subunit e 2 [K02153]
Atp6v0e1 (121464043): V-type proton ATPase subunit e 1 [K02153]
Atp6v0a1 (121442434): V-type proton ATPase 116 kDa subunit a1 isoform X1 [K02154]
Atp6v0a2 (121445860): V-type proton ATPase 116 kDa subunit a2 [K02154]
Tcirg1 (121453994): V-type proton ATPase 116 kDa subunit a3 isoform X1 [K02154]
Atp6v0a4 (121463344): V-type proton ATPase 116 kDa subunit a isoform X1 [K02154]
Atp6v0c (121463567): V-type proton ATPase 16 kDa proteolipid subunit [K02155]
Atp6v0b (121448334): V-type proton ATPase 21 kDa proteolipid subunit [K03661]
Cacna1a (121455716): voltage-dependent P/Q-type calcium channel subunit alpha-1A [K04344]
Stx1a (121446093): syntaxin-1A [K04560]
Clta (121458420): clathrin light chain A isoform X1 [K04644]
Cltb (121453235): clathrin light chain B isoform X1 [K04645]
Cltc (121456200): clathrin heavy chain 1 isoform X1 [K04646]
Cacna1b (121462813): voltage-dependent N-type calcium channel subunit alpha-1B isoform X1 [K04849]
Slc6a1 (121439496): solute carrier family 6 (neurotransmitter transporter, GABA) member 1 [K05034]
Slc6a2 (121447315): solute carrier family 6 (neurotransmitter transporter, noradrenalin) member 2 [K05035]
Slc6a3 (121433667): sodium-dependent dopamine transporter isoform X1 [K05036]
Slc6a4 (121456678): solute carrier family 6 (neurotransmitter transporter, serotonin) member 4 [K05037]
Slc6a9 (121448569): solute carrier family 6 (neurotransmitter transporter, glycine) member 5/9 [K05038]
Slc6a5 (121449203): solute carrier family 6 (neurotransmitter transporter, glycine) member 5/9 [K05038]
Slc6a11 (121439459): solute carrier family 6 (neurotransmitter transporter, GABA) member 11 [K05044]
Slc6a12 (121437241): solute carrier family 6 (neurotransmitter transporter, betaine/GABA) member 12 [K05045]
Slc6a13 (121435155): solute carrier family 6 (neurotransmitter transporter, GABA) member 13 [K05046]
Slc1a1 (121454007): solute carrier family 1 (neuronal/epithelial high affinity glutamate transporter), member 1 [K05612]
Slc1a2 (121465672): excitatory amino acid transporter 2 isoform X1 [K05613]
Slc1a3 (121432952): excitatory amino acid transporter 1 [K05614]
Slc1a6 (121432371): solute carrier family 1 (high affinity glutamate/aspartate transporter), member 6 [K05617]
Slc1a7 (121448478): solute carrier family 1 (glutamate transporter), member 7 [K05618]
Nsf (121436194): vesicle-fusing ATPase [K06027; EC 3.6.4.6]
Rab3a (121462861): ras-related protein Rab-3A [K07882]
Slc18a2 (121454285): synaptic vesicular amine transporter [K08155]
Slc18a1 (121462875): chromaffin granule amine transporter [K08155]
121442709: syntaxin-3-like [K08486]
121445599: syntaxin-3-like [K08486]
Stx2 (121446017): syntaxin-2 isoform X1 [K08486]
Stx3 (121453941): syntaxin-3 [K08486]
Stx1b (121457536): syntaxin-1B [K08486]
Ap2a1 (121440717): AP-2 complex subunit alpha-1 isoform X1 [K11824]
Ap2a2 (121457529): AP-2 complex subunit alpha-2 isoform X1 [K11824]
Ap2b1 (121456888): AP-2 complex subunit beta isoform X1 [K11825]
121466494: AP-2 complex subunit beta-like [K11825]
Ap2m1 (121464793): AP-2 complex subunit mu [K11826]
Ap2s1 (121449571): AP-2 complex subunit sigma [K11827]
Slc17a7 (121447312): MFS transporter, ACS family, solute carrier family 17 (sodium-dependent inorganic phosphate cotransporter), member 6/7/8 [K12302]
Slc17a6 (121451483): MFS transporter, ACS family, solute carrier family 17 (sodium-dependent inorganic phosphate cotransporter), member 6/7/8 [K12302]
Slc17a8 (121461058): MFS transporter, ACS family, solute carrier family 17 (sodium-dependent inorganic phosphate cotransporter), member 6/7/8 [K12302]
Vamp2 (121456762): vesicle-associated membrane protein 2 [K13504]
Slc18a3 (121455230): MFS transporter, DHA1 family, solute carrier family 18 (vesicular acetylcholine transporter), member A3 [K14636]
Slc32a1 (121459977): solute carrier family 32 (vesicular inhibitory amino acid transporter) [K15015]
Syt1 (121456737): synaptotagmin-1 isoform X1 [K15290]
Rims1 (121450560): regulating synaptic membrane exocytosis protein 1 isoform X1 [K15291]
Stxbp1 (121462714): syntaxin-binding protein 1 isoform X1 [K15292]
Unc13b (121458454): protein unc-13 homolog B isoform X1 [K15293]
Unc13a (121462788): protein unc-13 homolog A isoform X1 [K15293]
Unc13c (121466039): protein unc-13 homolog C isoform X1 [K15293]
Cplx1 (121433713): complexin-1 [K15294]
Cplx2 (121453304): complexin-2 [K15294]
Cplx4 (121438738): complexin-4 [K15295]
Cplx3 (121445364): complexin-3 [K15295]
Napa (121450193): alpha-soluble NSF attachment protein isoform X1 [K15296]
Snap25 (121460417): synaptosomal-associated protein 25 isoform X1 [K18211]
Dnm2 (121451922): dynamin-2 isoform X1 [K23484; EC 3.6.5.5]
